EMBL GEMs Caldilinea aerophila DSM 14535 NBRC 104270: Lipids
Organism: Caldilinea aerophila DSM 14535 NBRC 104270
7 reactions and 7 genes.
The model file names no subsystems; reactions are grouped by the subsystem or pathway that their identifiers have in BiGG, VMH, KEGG or MetaCyc, so a group may be only a fragment of its pathway.

- Acetyl-CoA + Decanoyl CoA <=> 3-Oxododecanoyl-CoA + Coenzyme A in the cytosol. Acetyl CoA C acyltransferase  decanoyl CoA (EC 2.3.1.16), encoded by WP_014432351.1.
- Acetyl-CoA + Dodecanoyl CoA n C120CoA <=> 3-Oxotetradecanoyl-CoA + Coenzyme A in the cytosol. Acetyl CoA C acyltransferase  dodecanoyl CoA, encoded by WP_014432351.1.
- O2 + 2 2-Methylbutanoyl-CoA => 2 H2O + 2 Trans-2-Methylbut-2-enoyl-CoA in the cytosol. Acyl CoA dehydrogenase  2 methylbutnoyl CoA (EC 1.3.99.2), encoded by WP_014434026.1.
- Nicotinamide adenine dinucleotide + Decanoyl CoA <=> Trans-Dec-2-enoyl-CoA + H+ + Nicotinamide adenine dinucleotide - reduced in the cytosol. Acyl CoA dehydrogenase  decanoyl CoA (EC 1.1.1, 1.3.99.3), encoded by WP_014434182.1 or WP_044276148.1.
- Nicotinamide adenine dinucleotide + Dodecanoyl CoA n C120CoA <=> H+ + Nicotinamide adenine dinucleotide - reduced + Trans Dodec 2 enoyl CoA in the cytosol. Acyl CoA dehydrogenase  dodecanoyl CoA, encoded by WP_014434182.1 or WP_044276148.1.
- Nicotinamide adenine dinucleotide + 3-Hydroxy-2-methylpropanoate => H+ + Nicotinamide adenine dinucleotide - reduced + S Methylmalonate semialdehyde in the cytosol. 3 hydroxyacyl CoA dehydrogenase, encoded by WP_014432352.1.
- Acetyl-CoA + 17 H+ + 6 Malonyl-CoA + 12 Nicotinamide adenine dinucleotide phosphate - reduced => 6 CO2 + 7 Coenzyme A + 5 H2O + 12 Nicotinamide adenine dinucleotide phosphate + Tetradecanoate (n-C14:0) in the cytosol. B-ketoacyl synthetase (n-C14:0) (EC 2.3.1.41), encoded by WP_044276164.1 and WP_044276304.1.